LPS core biosynthesis in Wenxinia marina DSM 24838

Class: Bacterial outer membrane biogenesis. Proteins placed by automatic annotation (unreviewed entries).

Member: lipid IVA 3-deoxy-D-manno-octulosonic acid transferase (EC 2.4.99.12). Genes: Wenmar_03008 (A0A0D0PA27), Wenmar_00540 (A0A0D0PIH4)
  lipid IVA (E. coli) + CMP-3-deoxy-beta-D-manno-octulosonate = alpha-Kdo-(2->6)-lipid IVA (E. coli) + CMP + H(+) [RHEA:28066]
